Pathway: Nitrotoluene degradation - Paramixta manurensis
KEGG pathway pmak00633
Organism: Paramixta manurensis (Prokaryotes > Bacteria > Enterobacteria > Paramixta)
Derived from the reference map by orthology, which does not show that the pathway is active here.
Class: Metabolism > Xenobiotics biodegradation and metabolism

[Reactions]
  Trinitrotoluene => 4-Hydroxylamino-2,6-dinitrotoluene. Trinitrotoluene + 2 NADPH + 2 H+ <=> 4-Hydroxylamino-2,6-dinitrotoluene + 2 NADP+ + H2O (R08014, EC 1.-.-.-). Catalysed by nitroreductase: PMPD1_1611; N-ethylmaleimide reductase: PMPD1_2105.
  Trinitrotoluene => 4-Hydroxylamino-2,6-dinitrotoluene. Trinitrotoluene + 2 NADH + 2 H+ <=> 4-Hydroxylamino-2,6-dinitrotoluene + 2 NAD+ + H2O (R08017, EC 1.-.-.-). Catalysed by nitroreductase: PMPD1_1611; N-ethylmaleimide reductase: PMPD1_2105.
  Trinitrotoluene => 2-Hydroxylamino-4,6-dinitrotoluene. Trinitrotoluene + 2 NADH + 2 H+ <=> 2-Hydroxylamino-4,6-dinitrotoluene + 2 NAD+ + H2O (R08042, EC 1.-.-.-). Catalysed by nitroreductase: PMPD1_1611; N-ethylmaleimide reductase: PMPD1_2105.
